Organism: Zea mays P39
Source: MaizeGDB_E2P2_P39 E2P2 pathway table (computationally predicted pathway/genome database)

Reactions in order:
1. gibberellin A12 + a reduced [NADPH-hemoprotein reductase] + dioxygen => gibberellin A53 + an oxidized [NADPH-hemoprotein reductase] + H2O (EC 1.14.14)
   no enzyme is linked to this step in the database
2. gibberellin A53 + 2-oxoglutarate + dioxygen => gibberellin44 (open lactone form) + CO2 + succinate (EC 1.14.11)
   no enzyme is linked to this step in the database
3. gibberellin44 (open lactone form) + 2-oxoglutarate + dioxygen => H2O + gibberellin A19 + succinate + CO2 (EC 1.14.11.12)
   enzyme: gibberellin-44 dioxygenase, encoded by Zm00040ab044070, Zm00040ab068990, Zm00040ab124860, Zm00040ab155550, Zm00040ab233640, Zm00040ab389650
4. gibberellin A19 + 2-oxoglutarate + dioxygen => H+ + gibberellin A20 + 2 CO2 + succinate (EC 1.14.11)
   no enzyme is linked to this step in the database
5. gibberellin A20 + 2-oxoglutarate + dioxygen => gibberellin A1 + succinate + CO2 (EC 1.14.11.15)
   enzyme: gibberellin 3beta-dioxygenase, encoded by Zm00040ab085220, Zm00040ab130140, Zm00040ab301300
6. gibberellin A19 + 2-oxoglutarate + dioxygen => H+ + gibberellin A17 + succinate + CO2 (EC 1.14.11)
   no enzyme is linked to this step in the database
   follows step 3
7. H+ + gibberellin44 (open lactone form) + 2-oxoglutarate + dioxygen => gibberellin A38 + succinate + CO2 + H2O (EC 1.14.11)
   no enzyme is linked to this step in the database
   follows step 2

Genes (9): Zm00040ab044070, Zm00040ab068990, Zm00040ab124860, Zm00040ab155550, Zm00040ab233640, Zm00040ab389650, Zm00040ab085220, Zm00040ab130140, Zm00040ab301300

The pathway described above is: gibberellin biosynthesis III (early C-13 hydroxylation)

Identifier: PWY-5035
Pathway class: Gibberellin biosynthesis
Linked pathways: gibberellin A12 -> gibberellin A12 biosynthesis
Evidence in the reference record: experimental

Summary (from the reference record of this pathway):
General Information: At the time of this review, 136 fully characterized gibberellins (starting with GA1 [PMID 5638147]) have been identified in more than a hundred vascular plant species, seven bacteria and seven fungi [PMID 11986764]. Of these gibberellins only a few have biological activity. Many of the GAs identified early in the history of the discovery of these hormones are the ones which possess the highest biological activity. These include GA1, GA3, GA4, GA5, GA6 and GA7. GA1 is the most active GA for stem elongation in Zea mays and Pisum sativum, while GA4 is the most active GA in Cucurbitaceae and in Arabidopsis thaliana. GA3 (gibberellic acid), on the other hand, has been identified in more than 40 plants and is the major GA in the fungus Gibberella fujikuroi. GA3 is used commercially to promote seed germination, stem elongation and fruit growth. In Lolium, GA5 and GA6 have been shown to enhance flowering, whilst GA1 and GA4 enhanced stem elongation [PMID 12475622]. Gibberellins are diterpenes which, in higher plants, are synthesized in the plastids from glyceraldehyde-3-phosphate and pyruvate via the isopentenyl diphosphate (IPP). They all have either 19 or 20 carbon units grouped into either four or five ring systems (see C20 skeleton and C19 skeleton, respectively). The fifth ring is a lactone ring. GAs containing a tetracyclic ent-gibberellane structure (C20 skeleton) are called C20-GAs, whereas GAs containing a pentacyclic 20-nor-ent-gibberellane structure (C19 skeleton) are called C19-GAs. C20-GAs do not usually have biological activity but can be metabolized to active C19-GAs (note that not all C19-GAs are bioactive). Gibberellins are believed to be synthesized in young tissues of the shoot and also the developing seed. It is uncertain whether young root tissues also produce gibberellins. There is also some evidence that leaves may be the source of some biosynthesis.Active gibberellins show many physiological effects, each depending on the type of gibberellin present as well as the species of plant. Some of the physiological processes stimulated by gibberellins are: i) stimulation of stem elongation by stimulating cell division and elongation, ii) stimulation of bolting/flowering in response to long days, iii) interruption of seed dormancy in plants requiring stratification or light to induce germination, iv) stimulation of enzyme production (α-amylases) in germinating cereal grains for mobilization of seed reserves, v) induction of maleness in dioecious flowers (sex expression), vi) parthenocarpic (seedless) fruit development, and vii) delay of senescence in leaves and citrus fruits. Certain commercial chemicals which are used to stunt growth do so in part because they block the synthesis of gibberellins. Some of these chemicals are phosphon D, amo-1618, cycocel, ancymidol and paclobutrazol (more inhibitors of GA biosynthesis can be found in ). During active growth, the plant will maintain gibberellin homeostasis by metabolizing most gibberellins by rapid hydroxylation to inactive conjugates. Active gibberellin A3 is degraded much slower which helps to explain the symptoms observed in the disease bakanae caused by the rice pathogen Gibberella fujikuroi. This pathogen produces large amounts of GA3 which it secretes. Inactive conjugates might be stored or translocated via the phloem and xylem before their release (activation) at the proper time and in the proper tissue. This Pathway: GA12, the first true gibberellin is synthesized in plastids (see gibberellin A12 biosynthesis). It is then further oxidized in the cytosol to a wide range of gibberellins. Depending on the sequence of hydroxylation at the 3β- and 13-positions, parallel pathways branch from GA12 to the C19-GAs, the number and prevalence of these branch pathways varying from species to species. The presence of the early 13-hydroxylation branch pathway, a pathway originating from GA12 via GA53 and leading to the hydroxylated C19 GA1 has been demonstrated in many species including maize, rice, pea and Arabidopsis thaliana [PMID 10557253, 11117879, 9154988, 7630935]. Enzymes: The reactions of this pathway are catalyzed by 2-oxoglutarate-dependent dioxygenases. The first step of this pathway is performed by a gibberellin 13-hydroxylase which to date has not been identified in any of the plant species studied. This elusive enzyme allows for the conversion of GA12 to GA53. The following enzyme of this pathway, gibberellin 20-oxidase, catalyzes the removal of C-20, thereby forming the C19-skeleton in GA20. This enzyme performs the sequential oxidation of C-20 to the alcohol and aldehyde, followed by the removal of the C atom through formation of the 4, 10-lactone ring. The alcohol intermediate (GA44) must be in its open lactone form (free alcohol) to be catalyzed by the enzyme. It is however extracted from plants in its closed δ-lactone form (GIBBERELLIN-44) which is no longer oxidized by GA20-oxidases. Although it is not certain whether this form occurs naturally in planta or is an artifact of the extraction procedure, it is interesting to note that spinach cell-free extracts contain an enzyme able to catalyze the conversion of the δ-lactone form to its free alcohol form. Additional oxidation reactions leading to the formation of growth-active GAs such as GA1 are performed by gibberellin 3-oxidases which, depending on the species, are varyingly regiospecific.
